# LOC120102832
Organism: Rattus norvegicus (translated from human by orthology)
Evidence: text mining, prediction, high-throughput screens or automatic expansion of pathway diagrams; not curated as such by hand
Identifier: A0A8I6ADB2

Text-mined or predicted regulation:
- Transcription factors without a cited paper, each regulates transcription of LOC120102832: Egr1, Ets1, Hnf4a, Zfp263 [PAZAR, DoRothEA confidence D]; Nrf1 [ENCODE-proximal]